# RNA processing > pre-mRNA splicing > spliceosome assembly and disassembly > RNA helicase activities > RNA helicase (Prp5)

Organism: Fragaria vesca
Source: MapMan bin assignment (PLAZA 5.0)

Genes assigned to this bin (3):
- FvH4_3g27090
- FvH4_4g11730
- FvH4_5g26270

Identifier: 16.2.7.1.2
Parent bin: RNA processing > pre-mRNA splicing > spliceosome assembly and disassembly > RNA helicase activities
